UMP biosynthesis via de novo pathway in Aquabacterium lacunae

Class: Pyrimidine metabolism. Proteins placed by automatic annotation (unreviewed entries).

Sub-pathway: (S)-dihydroorotate from bicarbonate
Step 1 of 3: carbamoyl-phosphate synthase (glutamine-hydrolyzing) (EC 6.3.5.5); glutaminase (EC 3.5.1.2). Genes: carA (EYS42_14330, A0A4Q9GWL0)
  hydrogencarbonate + L-glutamine + 2 ATP + H2O = carbamoyl phosphate + L-glutamate + 2 ADP + phosphate + 2 H(+) [RHEA:18633]
  L-glutamine + H2O = L-glutamate + NH4(+) [RHEA:15889]
Step 1 of 3: carbamoyl-phosphate synthase (glutamine-hydrolyzing) (EC 6.3.5.5); carbamoyl-phosphate synthase (ammonia) (EC 6.3.4.16). Genes: carB (EYS42_14335, A0A4Q9GVR7)
  hydrogencarbonate + L-glutamine + 2 ATP + H2O = carbamoyl phosphate + L-glutamate + 2 ADP + phosphate + 2 H(+) [RHEA:18633]
  hydrogencarbonate + NH4(+) + 2 ATP = carbamoyl phosphate + 2 ADP + phosphate + 2 H(+) [RHEA:18029]
Step 2 of 3: aspartate carbamoyltransferase (EC 2.1.3.2). Genes: pyrB (EYS42_02210, A0A4Q9H233)
  carbamoyl phosphate + L-aspartate = N-carbamoyl-L-aspartate + phosphate + H(+) [RHEA:20013]
Step 3 of 3: dihydroorotase (EC 3.5.2.3). Genes: pyrC (EYS42_09075, A0A4Q9GZC5)
  (S)-dihydroorotate + H2O = N-carbamoyl-L-aspartate + H(+) [RHEA:24296]

Sub-pathway: orotate from (S)-dihydroorotate (quinone route)
Step 1 of 1: dihydroorotate dehydrogenase (quinone) (EC 1.3.5.2). Genes: pyrD (EYS42_14450, A0A4Q9GVT8)
  (S)-dihydroorotate + a quinone = orotate + a quinol [RHEA:30187]

Sub-pathway: UMP from orotate
Step 1 of 2: orotate phosphoribosyltransferase (EC 2.4.2.10). Genes: pyrE (EYS42_12995, A0A4Q9GWB1)
  orotidine 5'-phosphate + diphosphate = orotate + 5-phospho-alpha-D-ribose 1-diphosphate [RHEA:10380]
Step 2 of 2: orotidine-5'-phosphate decarboxylase (EC 4.1.1.23). Genes: pyrF (EYS42_08560, A0A4V2JFP3)
  orotidine 5'-phosphate + H(+) = UMP + CO2 [RHEA:11596]
